Organism: Beta vulgaris subsp. vulgaris
Source: MapMan bin assignment (MapMan store resource 534)

Genes assigned to this bin (1):
- bv_004970_akho

MapMan bin: RNA processing > RNA modification > RNA 5'-end processing > RNA-dependent RNase P complex > component RPP21
Identifier: 16.2.1.2.7
Parent bin: RNA processing > RNA modification > RNA 5'-end processing > RNA-dependent RNase P complex
